Organism: Rattus norvegicus (translated from human by orthology)

Regulation collected from pathway and interaction resources:
- A0A8I6A6S0 acts on [this gene product] [HPRD, Lit-BM-17, PhosphoPoint, SPIKE; PMID 16169070, 21900206]
- Mbd1 activates [this gene product] [HINT, HPRD, Lit-BM-17, SPIKE; PMID 15327775, 17066076]
- Trim28 (Transcription intermediary factor 1-beta) activates [this gene product] [HINT, HPRD, PhosphoPoint, SPIKE; PMID 11959841, 36637424]
- A6J4J4 acts on [this gene product] [SPIKE; PMID 17525332]
- Cdk2 acts on [this gene product] [HPRD, PhosphoSite, iPTMnet, phosphoELM; PMID 19053530]
- Nlk (Serine/threonine-protein kinase NLK) acts on [this gene product] [NetPath, iPTMnet; PMID 17952062]
- Nlkl1 acts on [this gene product] [NetPath, iPTMnet; PMID 17952062]
- Trib3 (Tribbles homolog 3) acts on [this gene product] [HPRD, PhosphoPoint, SPIKE; PMID 16169070]
- Ulk2 acts on [this gene product] [HPRD, PhosphoPoint, SPIKE; PMID 16169070]
- Mbd1 represses transcription of [this gene product] [ARACNe-GTEx, ExTRI, TRRUST, DoRothEA confidence A; PMID 15327775, 15691849, 17066076]
- Crebbp represses transcription of [this gene product] [NTNU.Curated; PMID 18319327]
- Dnmt3a (DNA (cytosine-5)-methyltransferase 3A) induces transcription of [this gene product] [TRRUST; PMID 16682412]
- E2f4 regulates transcription of [this gene product] [HTRIdb; PMID 17531812]
- Ets2 induces transcription of [this gene product] [ExTRI, GEREDB, NTNU.Curated; PMID 18319327]
- Ezh2 induces transcription of [this gene product] [ExTRI, NTNU.Curated; PMID 23933322]
- Foxp3 regulates transcription of [this gene product] [HTRIdb; PMID 20554955]
- Binding partners, no direction known: A0A0G2JUD2 [HPRD, SPIKE; PMID 16169070]; A0A0G2JWS4 [HPRD, SPIKE; PMID 16169070]; A0A0G2K736 [HPRD, SPIKE; PMID 16169070]; A0A8I5ZMG5 [HPRD, SPIKE; PMID 16169070]; A0A8I6G403 [HPRD, SPIKE; PMID 16169070]; A6HI38 [HPRD, SPIKE; PMID 16169070]; A6HMH8 [HPRD, SPIKE; PMID 16169070]; A6HZB5 [HPRD, SPIKE; PMID 16169070]; A6I5R7 [HPRD, SPIKE; PMID 16169070]; A6J4G0 [HPRD, SPIKE; PMID 16169070]; A6JK16 [HINT, HuRI; PMID 33961781]; A6K3M1 [HPRD, SPIKE; PMID 16169070]; Aifm1 [HPRD, SPIKE; PMID 16169070, 16713569]; Akt1 [InnateDB, IntAct, Lit-BM-17, SPIKE; PMID 17577629, 35512704]; Apc [SPIKE; PMID 20936779]; Asah1 [HPRD, SPIKE; PMID 16169070]; Atf7ip [BioGRID, HINT, HPRD; PMID 27732843, 14536086, 15691849, 33961781]; Atf7ip2 [HINT, HPRD; PMID 15691849, 33961781]; Bard1 [HPRD, SPIKE; PMID 15383276, 16713569]; Bhlhe40 [HPRD, SPIKE; PMID 16169070]; Btbd2 [HPRD, SPIKE; PMID 16169070]; Clstn1 [HPRD, SPIKE; PMID 12421765, 17145710]; Creld1 [HPRD, SPIKE; PMID 16169070]; D3ZW47 [HPRD, SPIKE; PMID 16169070]; Dnmt3a [HPRD, IntAct, SPIKE; PMID 16682412, 17145710, 17577629]; Ecsit [HPRD, SPIKE; PMID 16169070, 17145710]; Erg [HPRD, SPIKE; PMID 11791185, 17145710]; Erh [HPRD, SPIKE; PMID 16169070]; F1LN30 [HINT, HPRD, Lit-BM-17, SPIKE; PMID 19394292, 32786267, 15383276, 16713569, 21900206]; Flywch1 [HPRD, SPIKE; PMID 16169070]
- Binding partners, no direction known: G3V8B4 [HPRD, SPIKE; PMID 16169070]; Gipc2 [HPRD, SPIKE; PMID 16169070]; Gps2 [HPRD, SPIKE; PMID 16169070]; Gsto1 [HPRD, SPIKE; PMID 16169070]; Hdac1 [HPRD, SPIKE; PMID 12398767, 16189514]; Hmox2 [HPRD, SPIKE; PMID 16169070]; Mad2l1bp [HPRD, SPIKE; PMID 16169070]; Mob4 [HPRD, SPIKE; PMID 16169070]; Mrpl44 [HPRD, Lit-BM-17, SPIKE; PMID 16169070, 21900206]; Nipsnap3b [HPRD, SPIKE; PMID 16169070]; Orai2 [HPRD, SPIKE; PMID 16169070, 17145710]; Pafah1b3 [HPRD, SPIKE; PMID 16169070]; Pgam5 [HPRD, SPIKE; PMID 16169070, 17145710]; Phf10 [HPRD, SPIKE; PMID 16169070]; Plekha4 [HPRD, SPIKE; PMID 16169070]; Psmd11 [HPRD, SPIKE; PMID 16169070]; Ptprs [HPRD, SPIKE; PMID 16169070]; Qtrt1 [HPRD, SPIKE; PMID 16169070]; Rif1 [HPRD, SPIKE; PMID 15383276]; Rnf10 [HPRD, SPIKE; PMID 16169070]; S100a10 [HPRD, SPIKE; PMID 16169070]; Sat1 [HPRD, SPIKE; PMID 16169070]; Serpinb9 [HPRD, SPIKE; PMID 16169070]; Serpinb9b [HPRD, SPIKE; PMID 16169070]; Serpinb9d [HPRD, SPIKE; PMID 16169070]; [this gene product] [HINT, NetPath; PMID 33511756, 17952062]; Skil [HPRD, SPIKE; PMID 15231748]; Slc38a3 [HPRD, SPIKE; PMID 16169070]; Snip1 [HPRD, SPIKE; PMID 15231748]; Sult1e1 [HPRD, SPIKE; PMID 16169070]
- Binding partners, no direction known: Sumo2 [HINT, HPRD, Lit-BM-17, SPIKE; PMID 19394292, 32786267, 15383276, 16713569, 21900206]; Tardbp [HPRD, SPIKE; PMID 16169070]; Tcerg1 [HPRD, SPIKE; PMID 15383276, 16713569]; Tk1 [HPRD, Lit-BM-17, SPIKE; PMID 16169070, 21900206]; Tollip [HPRD, SPIKE; PMID 16169070, 16713569]; Tpi1 [HPRD, SPIKE; PMID 16169070]; Tpi1l1 [HPRD, SPIKE; PMID 16169070]; Tpi1l2 [HPRD, SPIKE; PMID 16169070]; Trdmt1 [HPRD, SPIKE; PMID 16169070]; Tsc22d1 [HPRD, Lit-BM-17, SPIKE; PMID 16169070, 21900206]; Ttr [HPRD, Lit-BM-17, SPIKE; PMID 16169070, 21900206]; Txndc9 [HPRD, SPIKE; PMID 16169070]; Ube2i [Lit-BM-17, SPIKE; PMID 19549727, 20936779]; Vim [HPRD, SPIKE; PMID 15383276, 16713569]; Znf24 [HPRD, SPIKE; PMID 16169070]

Target: Setdb1
Identifier: D4A081